A KEGG organism pathway
Organism: Acinetobacter baumannii MDR-TJ (Prokaryotes > Bacteria > other Gammaproteobacteria > Acinetobacter)
Derived from the reference map by orthology, which does not show that the pathway is active here.

Reaction sequence 1:
1) Pyruvate => (S)-2-Acetolactate. (S)-2-Acetolactate + CO2 <=> 2 Pyruvate (R00226, EC 2.2.1.6). Catalysed by acetolactate synthase I/II/III large subunit: ABTJ_02853, ABTJ_03234; acetolactate synthase I/III small subunit: ABTJ_03233.
2) (S)-2-Acetolactate <=> 3-Hydroxy-3-methyl-2-oxobutanoic acid (R05071, EC 1.1.1.86). Catalysed by ketol-acid reductoisomerase: ABTJ_03232.
3) 3-Hydroxy-3-methyl-2-oxobutanoic acid <=> (R)-2,3-Dihydroxy-3-methylbutanoate. (R)-2,3-Dihydroxy-3-methylbutanoate + NADP+ <=> 3-Hydroxy-3-methyl-2-oxobutanoic acid + NADPH + H+ (R04440, EC 1.1.1.86). Catalysed by ketol-acid reductoisomerase: ABTJ_03232.
- Alternative to steps 2-3: (S)-2-Acetolactate => (R)-2,3-Dihydroxy-3-methylbutanoate. (R)-2,3-Dihydroxy-3-methylbutanoate + NADP+ <=> (S)-2-Acetolactate + NADPH + H+ (R04439, EC 1.1.1.86). Catalysed by ketol-acid reductoisomerase: ABTJ_03232.
4) (R)-2,3-Dihydroxy-3-methylbutanoate => 3-Methyl-2-oxobutanoic acid. (R)-2,3-Dihydroxy-3-methylbutanoate <=> 3-Methyl-2-oxobutanoic acid + H2O (R04441, EC 4.2.1.9). Catalysed by dihydroxy-acid dehydratase: ABTJ_00027.
5) 3-Methyl-2-oxobutanoic acid => L-Valine. L-Valine + 2-Oxoglutarate <=> 3-Methyl-2-oxobutanoic acid + L-Glutamate (R01214, EC 2.6.1.42). Catalysed by branched-chain amino acid aminotransferase: ABTJ_00550.
6) New starting compound: 2-Oxobutanoate => (S)-2-Aceto-2-hydroxybutanoate. Pyruvate + 2-Oxobutanoate <=> (S)-2-Aceto-2-hydroxybutanoate + CO2 (R08648, EC 2.2.1.6). Catalysed by acetolactate synthase I/II/III large subunit: ABTJ_02853, ABTJ_03234; acetolactate synthase I/III small subunit: ABTJ_03233.
7) (S)-2-Aceto-2-hydroxybutanoate <=> (R)-3-Hydroxy-3-methyl-2-oxopentanoate (R05069, EC 1.1.1.86). Catalysed by ketol-acid reductoisomerase: ABTJ_03232.
8) (R)-3-Hydroxy-3-methyl-2-oxopentanoate <=> (R)-2,3-Dihydroxy-3-methylpentanoate. (R)-2,3-Dihydroxy-3-methylpentanoate + NADP+ <=> (R)-3-Hydroxy-3-methyl-2-oxopentanoate + NADPH + H+ (R05068, EC 1.1.1.86). Catalysed by ketol-acid reductoisomerase: ABTJ_03232.
9) (R)-2,3-Dihydroxy-3-methylpentanoate => (S)-3-Methyl-2-oxopentanoic acid. (R)-2,3-Dihydroxy-3-methylpentanoate <=> (S)-3-Methyl-2-oxopentanoic acid + H2O (R05070, EC 4.2.1.9). Catalysed by dihydroxy-acid dehydratase: ABTJ_00027.
10) (S)-3-Methyl-2-oxopentanoic acid => L-Isoleucine. L-Isoleucine + 2-Oxoglutarate <=> (S)-3-Methyl-2-oxopentanoic acid + L-Glutamate (R02199, EC 2.6.1.42). Catalysed by branched-chain amino acid aminotransferase: ABTJ_00550.

Reaction sequence 2:
1) 3-Methyl-2-oxobutanoic acid + Acetyl-CoA => alpha-Isopropylmalate. alpha-Isopropylmalate + CoA <=> Acetyl-CoA + 3-Methyl-2-oxobutanoic acid + H2O (R01213, EC 2.3.3.13). Catalysed by 2-isopropylmalate synthase: ABTJ_03301.
2) alpha-Isopropylmalate <=> (2R,3S)-3-Isopropylmalate. alpha-Isopropylmalate <=> 2-Isopropylmaleate + H2O (R03968, EC 4.2.1.33). Catalysed by 3-isopropylmalate/(R)-2-methylmalate dehydratase large subunit: ABTJ_03359; 3-isopropylmalate/(R)-2-methylmalate dehydratase small subunit: ABTJ_03358. Then: (2R,3S)-3-Isopropylmalate <=> 2-Isopropylmaleate + H2O (R04001, EC 4.2.1.33). Catalysed by 3-isopropylmalate/(R)-2-methylmalate dehydratase large subunit: ABTJ_03359; 3-isopropylmalate/(R)-2-methylmalate dehydratase small subunit: ABTJ_03358.
3) (2R,3S)-3-Isopropylmalate => 4-Methyl-2-oxopentanoate. (2R,3S)-3-Isopropylmalate + NAD+ <=> (2S)-2-Isopropyl-3-oxosuccinate + NADH + H+ (R04426, EC 1.1.1.85). Catalysed by 3-isopropylmalate dehydrogenase: ABTJ_03356. Then: 4-Methyl-2-oxopentanoate + CO2 <=> (2S)-2-Isopropyl-3-oxosuccinate (R01652). Non-enzymatic.

Reaction sequence 3 (genes listed for only part of it):
1) Pyruvate => (R)-2-Methylmalate. Reaction R07399. No gene is listed for this step.
2) (R)-2-Methylmalate => 2-Methylmaleate. (R)-2-Methylmalate <=> 2-Methylmaleate + H2O (R03896, EC 4.2.1.35). Catalysed by 3-isopropylmalate/(R)-2-methylmalate dehydratase large subunit: ABTJ_03359; 3-isopropylmalate/(R)-2-methylmalate dehydratase small subunit: ABTJ_03358.
3) 2-Methylmaleate => D-erythro-3-Methylmalate. 2-Methylmaleate + H2O <=> D-erythro-3-Methylmalate (R03898, EC 4.2.1.35). Catalysed by 3-isopropylmalate/(R)-2-methylmalate dehydratase large subunit: ABTJ_03359; 3-isopropylmalate/(R)-2-methylmalate dehydratase small subunit: ABTJ_03358.
4) D-erythro-3-Methylmalate => 2-Oxobutanoate. 2-Oxobutanoate + CO2 + NADH + H+ <=> D-erythro-3-Methylmalate + NAD+ (R00994, EC 1.1.1.85). Catalysed by 3-isopropylmalate dehydrogenase: ABTJ_03356.

Further reactions:
- L-Threonine => 2-Oxobutanoate. L-Threonine <=> 2-Oxobutanoate + Ammonia (R00996, EC 4.3.1.19). Catalysed by threonine dehydratase: ABTJ_00671, ABTJ_01682.
- 3-Methyl-2-oxobutanoic acid <=> L-Valine. L-Valine + Pyruvate <=> 3-Methyl-2-oxobutanoic acid + L-Alanine (R01215, EC 2.6.1.66). Catalysed by alanine-synthesizing transaminase: ABTJ_02203.
- L-Leucine <=> 4-Methyl-2-oxopentanoate. L-Leucine + 2-Oxoglutarate <=> 4-Methyl-2-oxopentanoate + L-Glutamate (R01090, EC 2.6.1.42). Catalysed by branched-chain amino acid aminotransferase: ABTJ_00550.

Name of this pathway: Valine, leucine and isoleucine biosynthesis - Acinetobacter baumannii MDR-TJ
KEGG pathway abr00290
Class: Metabolism > Amino acid metabolism

Modules complete in this genome:
- Valine/isoleucine biosynthesis, pyruvate => valine / 2-oxobutanoate => isoleucine (M00019)
- Isoleucine biosynthesis, threonine => 2-oxobutanoate => isoleucine (M00570)
- Leucine biosynthesis, 2-oxoisovalerate => 2-oxoisocaproate (M00432)
